KBase model GCF_001188915.1: beta-Alanine metabolism
Organism: Staphylococcus schleiferi
4 reactions and 4 genes.
The model file names no subsystems; reactions are grouped by the subsystem or pathway that their identifiers have in BiGG, VMH, KEGG or MetaCyc, so a group may be only a fragment of its pathway.

- L-Aspartate + H+ → CO2 + beta-Alanine in the cytosol. L-aspartate 1-carboxy-lyase (beta-alanine-forming) (EC 4.1.1.11, 4.1.1.15), encoded by RN70_RS11840.
- NADH + 2 H+ + beta-Alanine ⇌ H2O + NAD + 3-Aminopropanal in the cytosol. 3-aminopropanal:NAD+ oxidoreductase (EC 1.2.1.-, 1.2.1.19, 1.2.1.3), encoded by RN70_RS03785 and RN70_RS04345.
- NH3 + H2O2 + 3-Aminopropanal → H2O + O2 + 1,3-Propanediamine in the cytosol. primary-amine oxidase (EC 1.4.3.21, 1.4.3.22, 1.4.3.6), no gene assigned.
- ATP + beta-Alanine + Pantoate → PPi + AMP + 2 H+ + PAN in the cytosol. (R)-Pantoate:beta-alanine ligase (AMP-forming) (EC 6.3.2.1), encoded by RN70_RS11845.

Genes: RN70_RS11840, RN70_RS03785, RN70_RS04345, RN70_RS11845